Cellular respiration > oxidative phosphorylation > NADH dehydrogenase complex > non-core components > alpha subcomplex > NDUFA6 component
Cyanidioschyzon merolae, MapMan bin assignment (Mercator4 X4, Ensembl Plants 39)

Identifier: 2.4.1.4.1.3
Parent bin: Cellular respiration > oxidative phosphorylation > NADH dehydrogenase complex > non-core components > alpha subcomplex

Genes assigned to this bin (1):
- CYME_CMI262C (NADH dehydrogenase I alpha subcomplex 6)
